1056496.3 (emmamglass/ProbioticsAndWomensHealth): Caprolactam degradation
Organism: Stutzerimonas nosocomialis
3 reactions and 10 genes.
The model file names no subsystems; reactions are grouped by the subsystem or pathway that their identifiers have in BiGG, VMH, KEGG or MetaCyc, so a group may be only a fragment of its pathway.
Gene identifiers with a prefix, such as brk:CWS35_14895, appear to be sequence matches in KEGG and can belong to other species.

1. epsilon-Caprolactone lactonohydrolase, EC 3.1.1.-, 3.1.1.17
   2-Oxepanone + H2O -> 6-Hydroxyhexanoate + H+  (cytosol)
   Genes: brk:CWS35_14895 or psa:PST_1621 or lmoi:VV02_08280 or kphy:AOZ06_24390 or lmoi:VV02_16325

2. N-cyclohexylformamide hydro-lyase, EC 4.2.1.103
   N-Cyclohexylformamide + H+ <-> Cyclohexyl isocyanide + H2O  (cytosol)
   Genes: nod:FOH10_22265 or pmad:BAY61_15805 or bgl:bglu_1g11570 or tgr:Tgr7_1680

3. 6-Oxohexanoate:NADP oxidoreductase, EC 1.2.1.4, 1.2.1.63
   6-Oxohexanoate + H2O + NADP <-> Adipate + NADPH + 2 H+  (cytosol)
   Genes: sals:SLNWT_3889